Pathway: Atrazine degradation - Acidithiobacillus sulfuriphilus
KEGG pathway asuu00791
Organism: Acidithiobacillus sulfuriphilus (Prokaryotes > Bacteria > other Pseudomonadota > Acidithiobacillus)
Derived from the reference map by orthology, which does not show that the pathway is active here.
Only part of this genome's gene assignments is listed here.
Class: Metabolism > Xenobiotics biodegradation and metabolism

## Reactions
  Urea-1-carboxylate => CO2. Urea-1-carboxylate + H2O <=> 2 CO2 + 2 Ammonia (R00005, EC 3.5.1.54). Catalysed by allophanate hydrolase: atzF (EC580_004780).
